L-arabinan degradation in Streptomyces glaucescens

Class: Glycan metabolism. Proteins placed by automatic annotation (unreviewed entries).

Other members. Genes: abnA (SGLAU_11080, A0A089YX82)
